S-adenosylmethioninamine biosynthesis in Serilophus lunatus

Class: Amine and polyamine biosynthesis. Proteins placed by automatic annotation (unreviewed entries).

Sub-pathway: S-adenosylmethioninamine from S-adenosyl-L-methionine
Step 1 of 1: adenosylmethionine decarboxylase (EC 4.1.1.50). Genes: Amd1 (SERLUN_R08513, A0A7L1DM82)
  S-adenosyl-L-methionine + H(+) = S-adenosyl 3-(methylsulfanyl)propylamine + CO2 [RHEA:15981]
